# Platelet activation - Marmota marmota marmota (Alpine marmot)
KEGG pathway mmma04611
Organism: Marmota marmota marmota (Alpine marmot) (Eukaryotes > Animals > Mammals > Rodents)
The steps and any description are KEGG's general ones. This genome's genes are matched to them by orthology.
Class: Organismal Systems > Immune system

Interactions and regulation (reference wiring, genes placed by orthology):
* F2 activates F2r/F2rl3.
* F2r/F2rl3 activates Gna13 and 107148216 [GNAQ].
* Gna13 activates Arhgef1/Arhgef12.
* Arhgef1/Arhgef12 activates Rhoa/107142324 [RHOA]/107153326 [RHOA].
* Rhoa/107142324 [RHOA]/107153326 [RHOA] activates Rock1/Rock2.
* Rock1/Rock2 activates Ppp1cb group (Ppp1cb, Ppp1cc, Ppp1ca, Ppp1r12a, 107149865 [PPP1C]) by phosphorylation.
* Ppp1cb group activates 107139615 [MYL12]/107139616 [MYL12] by dephosphorylation.
* 107148216 [GNAQ] activates Plcb3 group (Plcb3, Plcb2, Plcb1, 107145524 [PLCB]).
* Plcb3 group activates D-myo-Inositol 1,4,5-trisphosphate and Diacylglycerol.
* D-myo-Inositol 1,4,5-trisphosphate activates Itpr1/Itpr2/Itpr3.
* Diacylglycerol activates Prkcz/Prkci and Rasgrp1/Rasgrp2.
* Rasgrp1/Rasgrp2 activates Rap1a/Rap1b/107140230 [RAP1B].
* Rasgrp1/Rasgrp2 indirectly activates Pla2g4d group (Pla2g4d, Pla2g4e, Pla2g4f, Pla2g4b, Pla2g4a, Pla2g4c).
* Rap1a/Rap1b/107140230 [RAP1B] activates Apbb1ip.
* Apbb1ip activates Tln2/Tln1.
* Tln2/Tln1 activates Itga2b/Itgb3.
* Itga2b/Itgb3 activates Gna13.
* Itga2b/Itgb3 binds Fga/Fgb/Fgg.
* Pla2g4d group activates Arachidonate.
* Prkcz/Prkci activates Rap1a/Rap1b/107140230 [RAP1B].
* ATP activates P2rx1.
* Stim1 indirectly activates Orai1.
* ADP activates P2rx1, P2ry1 and P2ry12.
* P2ry1 activates 107148216 [GNAQ].
* P2ry12 activates Gnai2/Gnai1/Gnai3.
* Gnai2/Gnai1/Gnai3 activates Pik3cg/Pik3r6/Pik3r5.
* Gnai2/Gnai1/Gnai3 inhibits Adcy1 group (Adcy1, Adcy2, Adcy3, Adcy4, Adcy5, Adcy6, Adcy7, Adcy8, Adcy9).
* Adcy1 group activates 3',5'-Cyclic AMP.
* 3',5'-Cyclic AMP inhibits Itpr1/Itpr2/Itpr3.
* 3',5'-Cyclic AMP activates Prkaca/Prkacb/107135580 [PKA].
* Prkaca/Prkacb/107135580 [PKA] activates Vasp by phosphorylation.
* Vasp activates Actb group (Actb, Actg1, 107135766 [ACTB_G1], 107149958 [ACTB_G1], 107158205 [ACTB_G1]).
* Actb group activates Itga2b/Itgb3.
* Calcium cation activates Mylk2 group (Mylk2, Mylk, Mylk4, 107144901 [MYLK]) and Rasgrp1/Rasgrp2.
* Mylk2 group activates 107139615 [MYL12]/107139616 [MYL12] by phosphorylation.
* Fermt3 activates Itga2b/Itgb3.
* Col1a2/Col1a1/Col3a1 activates Itga2/Itgb1.
* Itga2/Itgb1 activates Pik3cb group (Pik3cb, Pik3ca, Pik3cd, Pik3r1, Pik3r3, Pik3r2).
* Pik3cb group indirectly activates the complex of Lcp2 + Btk + Plcg2 and Akt3/Akt1/Akt2.
* Akt3/Akt1/Akt2 activates Nos3 by phosphorylation.
* Nos3 activates Nitric oxide.
* Nitric oxide activates Gucy1a1 group (Gucy1a1, Gucy1a2, Gucy1b1, 107140796 [GUCY1B]).
* Gucy1a1 group activates 3',5'-Cyclic GMP.
* 3',5'-Cyclic GMP activates Prkg1/Prkg2.
* Prkg1/Prkg2 activates Mapk14 group (Mapk14, Mapk13, 107134469 [P38], 107134485 [P38], 107160230 [P38]).
* Mapk14 group activates Mapk3/Mapk1.
* Mapk3/Mapk1 indirectly activates Pla2g4d group.
* Prostaglandin I2 activates Ptgir.
* Ptgir activates Gnas/107137583 [GNAS].
* Gnas/107137583 [GNAS] activates Adcy1 group.
* Fyn activates Fcer1g by phosphorylation.
* Fcer1g binds Syk.
* Fcer1g activates Pik3cb group.
* Lyn activates Fcer1g by phosphorylation.
* Phosphatidylinositol-3,4,5-trisphosphate activates Rasgrp1/Rasgrp2 and Akt3/Akt1/Akt2.
* Arhgap35 inhibits Rhoa/107142324 [RHOA]/107153326 [RHOA].
* Fcgr2a activates Syk.
* Syk activates Plcg2.
* Plcg2 activates D-myo-Inositol 1,4,5-trisphosphate and Diacylglycerol.
* Adamts13 inhibits Vwf.
* Vwf activates the complex of Gp1ba + Gp1bb + Gp9 + Gp5.
* The complex of Gp1ba + Gp1bb + Gp9 + Gp5 binds Lyn.
* The complex of Gp1ba + Gp1bb + Gp9 + Gp5 activates Pik3cb group.
* Ptgs1 activates Prostaglandin H2 and Prostaglandin G2.
* Tbxas1 activates Thromboxane A2.

Genes:
* Ptgs1 (107152116): prostaglandin G/H synthase 1 isoform X1 [K00509; EC 1.14.99.1]
* Mylk2 (107139055): myosin light chain kinase 2, skeletal/cardiac muscle [K00907; EC 2.7.11.18]
* Mylk (107143236): myosin light chain kinase, smooth muscle isoform X1 [K00907; EC 2.7.11.18]
* 107144901: myosin light chain kinase 3 isoform X9 [K00907; EC 2.7.11.18]
* Mylk4 (107159549): myosin light chain kinase family member 4 isoform X1 [K00907; EC 2.7.11.18]
* Pik3cb (107143149): phosphatidylinositol 4,5-bisphosphate 3-kinase catalytic subunit beta isoform isoform X1 [K00922; EC 2.7.1.153]
* Pik3ca (107149519): phosphatidylinositol 4,5-bisphosphate 3-kinase catalytic subunit alpha isoform [K00922; EC 2.7.1.153]
* Pik3cd (107155522): phosphatidylinositol 4,5-bisphosphate 3-kinase catalytic subunit delta isoform isoform X1 [K00922; EC 2.7.1.153]
* F2 (107135800): prothrombin isoform X2 [K01313; EC 3.4.21.5]
* Tbxas1 (107149007): thromboxane-A synthase [K01832; EC 5.3.99.5]
* Pik3r1 (107139438): phosphatidylinositol 3-kinase regulatory subunit alpha isoform X2 [K02649]
* Pik3r3 (107141811): phosphatidylinositol 3-kinase regulatory subunit gamma [K02649]
* Pik3r2 (107145061): phosphatidylinositol 3-kinase regulatory subunit beta [K02649]
* Vwf (107154977): von Willebrand factor [K03900]
* Fga (107141274): fibrinogen alpha chain [K03903]
* Fgb (107141273): fibrinogen beta chain [K03904]
* Fgg (107141276): fibrinogen gamma chain [K03905]
* F2r (107152260): proteinase-activated receptor 1 [K03914]
* F2rl3 (107134437): proteinase-activated receptor 4 [K04236]
* Ptgir (107151598): prostacyclin receptor [K04263]
* P2ry1 (107143289): P2Y purinoceptor 1 [K04270]
* P2ry12 (107143279): P2Y purinoceptor 12 [K04298]
* 107135580: cAMP-dependent protein kinase catalytic subunit beta [K04345; EC 2.7.11.11]
* Prkaca (107144974): cAMP-dependent protein kinase catalytic subunit alpha [K04345; EC 2.7.11.11]
* Prkacb (107158295): cAMP-dependent protein kinase catalytic subunit beta isoform X1 [K04345; EC 2.7.11.11]
* Rasgrp1 (107138242): RAS guanyl-releasing protein 1 isoform X1 [K04350]
* Rap1a (107156138): ras-related protein Rap-1A isoform X1 [K04353]
* Mapk3 (107146562): mitogen-activated protein kinase 3 [K04371; EC 2.7.11.24]
* Mapk1 (107154676): mitogen-activated protein kinase 1 [K04371; EC 2.7.11.24]
* 107134469: mitogen-activated protein kinase 12 isoform X1 [K04441; EC 2.7.11.24]
* 107134485: mitogen-activated protein kinase 11 [K04441; EC 2.7.11.24]
* Mapk14 (107143838): mitogen-activated protein kinase 14 isoform X1 [K04441; EC 2.7.11.24]
* Mapk13 (107143841): mitogen-activated protein kinase 13 isoform X3 [K04441; EC 2.7.11.24]
* 107160230: mitogen-activated protein kinase 12-like isoform X1 [K04441; EC 2.7.11.24]
* Akt3 (107140468): RAC-gamma serine/threonine-protein kinase isoform X2 [K04456; EC 2.7.11.1]
* Akt1 (107151082): RAC-alpha serine/threonine-protein kinase isoform X1 [K04456; EC 2.7.11.1]
* Akt2 (107151462): RAC-beta serine/threonine-protein kinase isoform X1 [K04456; EC 2.7.11.1]
* 107142324: transforming protein RhoA-like [K04513]
* Rhoa (107143485): transforming protein RhoA [K04513]
* 107153326: transforming protein RhoA-like [K04513]
* Rock1 (107139600): rho-associated protein kinase 1 isoform X1 [K04514; EC 2.7.11.39]
* Gnai2 (107143459): guanine nucleotide-binding protein G(i) subunit alpha-2 isoform X1 [K04630]
* Gnai1 (107144582): LOW QUALITY PROTEIN: guanine nucleotide-binding protein G(i) subunit alpha-1 [K04630]
* Gnai3 (107158616): guanine nucleotide-binding protein G(i) subunit alpha-3 [K04630]
* Gnas (107137572): neuroendocrine secretory protein 55 [K04632]
* 107137583: guanine nucleotide-binding protein G(s) subunit alpha [K04632]
* 107148216: guanine nucleotide-binding protein G(q) subunit alpha [K04634]
* Gna13 (107158364): guanine nucleotide-binding protein subunit alpha-13 [K04639]
* Itpr1 (107150041): inositol 1,4,5-trisphosphate receptor type 1 isoform X11 [K04958]
* Itpr2 (107152732): inositol 1,4,5-trisphosphate receptor type 2 isoform X2 [K04959]
* Itpr3 (107143606): inositol 1,4,5-trisphosphate receptor type 3 isoform X1 [K04960]
* P2rx1 (107159362): P2X purinoceptor 1 isoform X3 [K05215]
* 107135766: actin beta/gamma 1 [K05692]
* 107149958: actin beta/gamma 1 [K05692]
* Actb (107155983): actin, cytoplasmic 1 [K05692]
* Actg1 (107157705): actin, cytoplasmic 2 [K05692]
* 107158205: actin beta/gamma 1 [K05692]
* Fyn (107154658): tyrosine-protein kinase Fyn isoform X1 [K05703; EC 2.7.10.2]
* Itgb1 (107140415): integrin beta-1 isoform X2 [K05719]
* Arhgap35 (107151321): rho GTPase-activating protein 35 isoform X1 [K05732]
* Lyn (107142398): tyrosine-protein kinase Lyn isoform X1 [K05854; EC 2.7.10.2]
* Syk (107157604): tyrosine-protein kinase SYK isoform X1 [K05855; EC 2.7.10.2]
* Plcb3 (107135966): 1-phosphatidylinositol 4,5-bisphosphate phosphodiesterase beta-3 isoform X1 [K05858; EC 3.1.4.11]
* Plcb2 (107138232): 1-phosphatidylinositol 4,5-bisphosphate phosphodiesterase beta-2 isoform X1 [K05858; EC 3.1.4.11]
* Plcb1 (107145453): 1-phosphatidylinositol 4,5-bisphosphate phosphodiesterase beta-1 [K05858; EC 3.1.4.11]
* 107145524: 1-phosphatidylinositol 4,5-bisphosphate phosphodiesterase beta-4 isoform X3 [K05858; EC 3.1.4.11]
* Plcg2 (107150868): 1-phosphatidylinositol 4,5-bisphosphate phosphodiesterase gamma-2 isoform X2 [K05859; EC 3.1.4.11]
* Prkci (107149492): protein kinase C iota type [K06069; EC 2.7.11.13]
* Col1a2 (107144457): collagen type I alpha [K06236]
* Col1a1 (107150457): collagen type I alpha [K06236]
* Gp5 (107154307): platelet glycoprotein V [K06260]
* Gp1ba (107159418): platelet glycoprotein Ib alpha chain [K06261]
* Gp1bb (107154722): platelet glycoprotein Ib beta chain [K06262]
* Gp9 (107160091): platelet glycoprotein IX [K06263]
* Ppp1cb (107137392): serine/threonine-protein phosphatase PP1-beta catalytic subunit [K06269; EC 3.1.3.16]
* 107149865: serine/threonine-protein phosphatase PP1-beta catalytic subunit [K06269; EC 3.1.3.16]
* Ppp1cc (107156435): serine/threonine-protein phosphatase PP1-gamma catalytic subunit [K06269; EC 3.1.3.16]
* Ppp1ca (107157002): serine/threonine-protein phosphatase PP1-alpha catalytic subunit [K06269; EC 3.1.3.16]
* Ppp1r12a (107140034): protein phosphatase 1 regulatory subunit 12A [K06270]
* Tln2 (107138050): talin [K06271]
* Tln1 (107147806): talin [K06271]
* Vasp (107151608): vasodilator-stimulated phosphoprotein [K06274]
* Fcgr2a (107147464): low affinity immunoglobulin gamma Fc region receptor II-a isoform X1 [K06472]
* Itga2b (107150514): integrin alpha-IIb [K06476]
* Itga2 (107151937): integrin alpha-2 [K06481]
* Itgb3 (107160530): integrin beta-3 [K06493]
* Lcp2 (107148044): lymphocyte cytosolic protein 2 [K07361]
* Btk (107156260): tyrosine-protein kinase BTK [K07370; EC 2.7.10.2]
* Prkg1 (107153347): cGMP-dependent protein kinase 1 isoform X1 [K07376; EC 2.7.11.12]
* Arhgef12 (107145661): rho guanine nucleotide exchange factor 12 [K07532]
* Rap1b (107140075): Ras-related protein Rap-1B [K07836]
* 107140230: Ras-related protein Rap-1B [K07836]
* Fcer1g (107147472): high affinity immunoglobulin epsilon receptor subunit gamma [K07983]
* Adcy1 (107146235): adenylate cyclase type 1 [K08041; EC 4.6.1.1]
* Adcy2 (107146314): adenylate cyclase type 2 [K08042; EC 4.6.1.1]
* Adcy3 (107137043): adenylate cyclase type 3 isoform X1 [K08043; EC 4.6.1.1]
* Adcy4 (107147463): adenylate cyclase type 4 isoform X1 [K08044; EC 4.6.1.1]
* Adcy5 (107143106): adenylate cyclase type 5 [K08045; EC 4.6.1.1]
* Adcy6 (107148587): adenylate cyclase type 6 isoform X2 [K08046; EC 4.6.1.1]
* Adcy7 (107144878): adenylate cyclase type 7 isoform X1 [K08047; EC 4.6.1.1]
* Adcy8 (107143016): adenylate cyclase type 8 isoform X1 [K08048; EC 4.6.1.1]
* Adcy9 (107146665): adenylate cyclase type 9 [K08049; EC 4.6.1.1]
* Snap23 (107138179): synaptosomal-associated protein 23 [K08508]
* Vamp8 (107159754): vesicle-associated membrane protein 8 [K08512]
* Adamts13 (107159168): A disintegrin and metalloproteinase with thrombospondin motifs 13 isoform X1 [K08627; EC 3.4.24.87]
* Gucy1a1 (107141283): guanylate cyclase soluble subunit alpha-1 isoform X1 [K12318; EC 4.6.1.2]
* Gucy1a2 (107145705): guanylate cyclase soluble subunit alpha-2 [K12318; EC 4.6.1.2]
* 107140796: guanylate cyclase soluble subunit beta-2-like [K12319; EC 4.6.1.2]
* Gucy1b1 (107141284): guanylate cyclase soluble subunit beta-1 isoform X1 [K12319; EC 4.6.1.2]
* Arhgef1 (107151403): rho guanine nucleotide exchange factor 1 isoform X1 [K12330]
* Rasgrp2 (107135982): RAS guanyl-releasing protein 2 isoform X1 [K12361]
* 107139615: myosin regulatory light chain 12 [K12757]
* 107139616: myosin regulatory light chain 12 [K12757]
* Nos3 (107148937): nitric oxide synthase, endothelial [K13242; EC 1.14.13.39]
* Orai1 (107156415): calcium release-activated calcium channel protein 1 [K16056]
* Stim1 (107156938): stromal interaction molecule 1 isoform X1 [K16059]
* Pla2g4d (107137643): cytosolic phospholipase A2 delta [K16342; EC 3.1.1.4]
* Pla2g4e (107137645): cytosolic phospholipase A2 epsilon isoform X1 [K16342; EC 3.1.1.4]
* Pla2g4f (107138189): cytosolic phospholipase A2 zeta isoform X1 [K16342; EC 3.1.1.4]
* Pla2g4b (107138195): cytosolic phospholipase A2 beta [K16342; EC 3.1.1.4]
* Pla2g4a (107147293): cytosolic phospholipase A2 [K16342; EC 3.1.1.4]
* Pla2g4c (107151580): cytosolic phospholipase A2 gamma isoform X1 [K16342; EC 3.1.1.4]
* Fermt3 (107135960): kindlin 3 [K17084]
* Rock2 (107137496): rho-associated protein kinase 2 isoform X6 [K17388; EC 2.7.11.39]
* Apbb1ip (107150301): amyloid beta A4 precursor protein-binding family B member 1-interacting protein [K17704]
* Prkcz (107155579): protein kinase C zeta type isoform X3 [K18952; EC 2.7.11.13]
* Prkg2 (107153695): cGMP-dependent protein kinase 2 isoform X1 [K19477; EC 2.7.11.12]
* Col3a1 (107138534): collagen type III alpha [K19720]
* Pik3cg (107144548): phosphatidylinositol 4,5-bisphosphate 3-kinase catalytic subunit gamma isoform isoform X1 [K21289; EC 2.7.1.153]
* Pik3r6 (107158035): phosphoinositide 3-kinase regulatory subunit 6 isoform X1 [K21290]
* Pik3r5 (107158036): phosphoinositide 3-kinase regulatory subunit 5 isoform X1 [K21290]
